Organism: Chenopodium quinoa
Source: MapMan bin assignment (PLAZA 5.0)

Component (2):
AUR62007184 AUR62018819

Component (2):
AUR62032326 LOC110727474

MapMan bin: RNA processing > RNA modification > tRNA methylation > TRM8-TRM82 tRNA guanosine-methyltransferase complex
Identifier: 16.5.7.3
Parent bin: RNA processing > RNA modification > tRNA methylation
Child terms with annotated genes: RNA processing > RNA modification > tRNA methylation > TRM8-TRM82 tRNA guanosine-methyltransferase complex > component TRM8 (2); RNA processing > RNA modification > tRNA methylation > TRM8-TRM82 tRNA guanosine-methyltransferase complex > component TRM82 (2)
